Organism: Drosophila melanogaster

Inferred computationally, by protein orthology, from the curated human pathway; names of forms and residue numbers follow that pathway's proteins.

Steps, following the curated links (steps without a link are placed after those that make their inputs):

(1) DHX9 binds DNA
Reaction: DHX9 (mle) + Unmethylated CpG DNA → DHX9:CpG
Takes place in: cytosol
Where:
  DHX9:CpG = complex of DHX9 (mle), Unmethylated CpG DNA
References, PMID: 20696886
Followed by: step 3

(2) DHX36 binds DNA
Reaction: Unmethylated CpG DNA + Rhau → DHX36:CpG
Takes place in: cytosol
Where:
  DHX36:CpG = complex of Unmethylated CpG DNA, Rhau
References, PMID: 20696886
Followed by: step 3

(3) DHX36 or DHX9 binds MyD88
Reaction: 2 MYD88 + DHX9/DHX36:CpG → DHX9/DHX36:CpG:MyD88
Takes place in: cytosol
Where:
  DHX9/DHX36:CpG = any of DHX36:CpG, DHX9:CpG
  DHX9/DHX36:CpG:MyD88 = any of DHX36:CpG:MyD88, DHX9:CpG:MyD88
  DHX36:CpG:MyD88 = complex of MYD88, DHX36:CpG
  DHX9:CpG:MyD88 = complex of MYD88, DHX9:CpG
References, PMID: 20696886

(4) NFkB complex translocates from the cytosol to the nucleus
Reaction: NFKB1(1-433), NFKB2(1-454):RELA [cytosol] → NFKB1(1-433), NFKB2(1-454):RELA [nucleoplasm]
Activated by: DHX9:CpG:MyD88 [cytosol]
Where:
  NFKB1(1-433), NFKB2(1-454):RELA = complex of Homologues of RELA, Rel(1-433)
  Homologues of RELA = any of dl(1-551), Dif(1-551)
References, PMID: 16056267, 20696886, 15145317, 19590578
Follows, from another pathway: Active IKK Complex phosphorylates NF-kappa-B inhibitor

Members (6): Dif, Myd88, Rel, Rhau, dl, mle

These steps make up the pathway: DEx/H-box helicases activate type I IFN and inflammatory cytokines production
Reactome R-DME-3134963

Parent pathway: Cytosolic sensors of pathogen-associated DNA

References, PMID: 20696886